Pathway: Porphyrin metabolism - Flavobacterium galactosidilyticum
KEGG pathway fgc00860
Organism: Flavobacterium galactosidilyticum (Prokaryotes > Bacteria > Bacteroidota > Flavobacterium)
The steps and any description are KEGG's general ones. This genome's genes are matched to them by orthology.
Class: Metabolism > Metabolism of cofactors and vitamins

Heme biosynthesis, plants and bacteria, glutamate => heme (module M00121, complete in this genome)
Step 1: L-Glutamate => L-Glutamyl-tRNA(Glu). tRNA(Glu) + L-Glutamate + ATP <=> L-Glutamyl-tRNA(Glu) + Diphosphate + AMP (R05578, EC 6.1.1.17). Catalysed by glutamyl-tRNA synthetase: gltX (LNP27_03915).
Step 2: L-Glutamyl-tRNA(Glu) => (S)-4-Amino-5-oxopentanoate. L-Glutamyl-tRNA(Glu) + NADPH + H+ <=> (S)-4-Amino-5-oxopentanoate + tRNA(Glu) + NADP+ (R04109, EC 1.2.1.70). Catalysed by glutamyl-tRNA reductase: hemA (LNP27_04145).
Step 3: (S)-4-Amino-5-oxopentanoate => 5-Aminolevulinate. 5-Aminolevulinate <=> (S)-4-Amino-5-oxopentanoate (R02272, EC 5.4.3.8). Catalysed by glutamate-1-semialdehyde 2,1-aminomutase: hemL (LNP27_07005).
Step 4: 5-Aminolevulinate => Porphobilinogen. 2 5-Aminolevulinate <=> Porphobilinogen + 2 H2O (R00036, EC 4.2.1.24). Catalysed by porphobilinogen synthase: hemB (LNP27_04185).
Step 5: Porphobilinogen => Hydroxymethylbilane. 4 Porphobilinogen + H2O <=> Hydroxymethylbilane + 4 Ammonia (R00084, EC 2.5.1.61). Catalysed by hydroxymethylbilane synthase: hemC (LNP27_04150).
Step 6: Hydroxymethylbilane => Uroporphyrinogen III. Hydroxymethylbilane <=> Uroporphyrinogen III + H2O (R03165, EC 4.2.1.75). Catalysed by uroporphyrinogen-III synthase: LNP27_04165, LNP27_05425.
Step 7: Uroporphyrinogen III => Coproporphyrinogen III. Uroporphyrinogen III <=> Coproporphyrinogen III + 4 CO2 (R03197, EC 4.1.1.37). Catalysed by uroporphyrinogen decarboxylase: hemE (LNP27_04170).
Step 8: Coproporphyrinogen III => Protoporphyrinogen IX. Coproporphyrinogen III + Oxygen <=> Protoporphyrinogen IX + 2 CO2 + 2 H2O (R03220, EC 1.3.3.3). Catalysed by coproporphyrinogen III oxidase: hemF (LNP27_04180). Alternatively: Coproporphyrinogen III + 2 S-Adenosyl-L-methionine <=> Protoporphyrinogen IX + 2 CO2 + 2 L-Methionine + 2 5'-Deoxyadenosine (R06895, EC 1.3.98.3). Catalysed by oxygen-independent coproporphyrinogen III oxidase: hemN (LNP27_07885).
Step 9: Protoporphyrinogen IX => Protoporphyrin. Protoporphyrinogen IX + 3 Acceptor <=> Protoporphyrin + 3 Reduced acceptor (R12605, EC 1.3.99.-). Catalysed by protoporphyrinogen IX oxidase: LNP27_04095.
Step 10: Protoporphyrin => Heme. Protoporphyrin + Fe2+ <=> Heme + 2 H+ (R00310, EC 4.98.1.1). Catalysed by protoporphyrin/coproporphyrin ferrochelatase: hemH (LNP27_04105).

Siroheme biosynthesis, glutamyl-tRNA => siroheme (module M00846, partly present)
Step 1: L-Glutamyl-tRNA(Glu) => (S)-4-Amino-5-oxopentanoate. Reaction R04109 (hemA), as in step 2 of module M00121.
Step 2: (S)-4-Amino-5-oxopentanoate => 5-Aminolevulinate. Reaction R02272 (hemL), as in step 3 of module M00121.
Step 3: 5-Aminolevulinate => Porphobilinogen. Reaction R00036 (hemB), as in step 4 of module M00121.
Step 4: Porphobilinogen => Hydroxymethylbilane. Reaction R00084 (hemC), as in step 5 of module M00121.
Step 5: Hydroxymethylbilane => Uroporphyrinogen III. Reaction R03165 (LNP27_04165, LNP27_05425), as in step 6 of module M00121.
Step 6: Uroporphyrinogen III => Precorrin 2. 2 S-Adenosyl-L-methionine + Uroporphyrinogen III <=> 2 S-Adenosyl-L-homocysteine + Precorrin 2 (R03194, EC 2.1.1.107). Catalysed by uroporphyrin-III C-methyltransferase: cobA (LNP27_02020).
Step 7: Precorrin 2 => Sirohydrochlorin. Precorrin 2 + NAD+ <=> Sirohydrochlorin + NADH + H+ (R03947, EC 1.3.1.76). Catalysed by precorrin-2 dehydrogenase: LNP27_02015.
Step 8: Sirohydrochlorin => Siroheme. Reaction R02864. No gene is listed for this step.

Further reactions
  Cob(II)yrinate a,c diamide => Adenosyl cobyrinate a,c diamide. 2 ATP + 2 Cob(II)yrinate a,c diamide + [Reduced NADPH---hemoprotein reductase] <=> 2 Triphosphate + 2 Adenosyl cobyrinate a,c diamide + [Oxidized NADPH---hemoprotein reductase] (R12184, EC 2.5.1.17). Catalysed by cob(I)alamin adenosyltransferase: LNP27_13790.
  Coproporphyrin III => Fe-coproporphyrin III. Fe-coproporphyrin III + 2 H+ <=> Coproporphyrin III + Fe2+ (R11329, EC 4.99.1.9). Catalysed by protoporphyrin/coproporphyrin ferrochelatase: hemH.
  Cob(I)yrinate a,c diamide => Adenosyl cobyrinate a,c diamide. Cob(I)yrinate a,c diamide + ATP <=> Adenosyl cobyrinate a,c diamide + Triphosphate (R05220, EC 2.5.1.17). Catalysed by cob(I)alamin adenosyltransferase: LNP27_13790.
  Uroporphyrinogen I => Coproporphyrinogen I. Uroporphyrinogen I <=> Coproporphyrinogen I + 4 CO2 (R04972, EC 4.1.1.37). Catalysed by uroporphyrinogen decarboxylase: hemE.
  Protoporphyrin => Magnesium protoporphyrin. ATP + Protoporphyrin + Magnesium cation + H2O <=> ADP + Orthophosphate + Magnesium protoporphyrin + 2 H+ (R03877, EC 6.6.1.1). Catalysed by magnesium chelatase subunit I: LNP27_11185.
  Heme => Heme O. Heme + H2O + trans,trans-Farnesyl diphosphate <=> Heme O + Diphosphate (R07411, EC 2.5.1.141). Catalysed by heme o synthase: cyoE (LNP27_05950).
  Heme O => Heme A. Heme O + H2O + 2 Acceptor <=> Heme A + 2 Reduced acceptor (R07412, EC 1.17.99.9). Catalysed by heme a synthase: LNP27_07755.
  Cob(I)alamin => Cobamide coenzyme. ATP + Cob(I)alamin <=> Triphosphate + Cobamide coenzyme (R01492, EC 2.5.1.17). Catalysed by cob(I)alamin adenosyltransferase: LNP27_13790.
  Cobinamide => Adenosyl cobinamide. ATP + Cobinamide <=> Triphosphate + Adenosyl cobinamide (R07268, EC 2.5.1.17). Catalysed by cob(I)alamin adenosyltransferase: LNP27_13790.

Modules complete in this genome
  Heme biosynthesis, plants and bacteria, glutamate => heme (M00121)
